A KEGG organism pathway
Organism: Cyanobium sp. NIES-981 (Prokaryotes > Bacteria > Cyanobacteriota > Cyanobium)
Derived from the reference map by orthology, which does not show that the pathway is active here.

Reactions:
* Oxaloacetate + Propanoyl-CoA <=> 2-Methylcitrate. 2-Methylcitrate + CoA <=> Propanoyl-CoA + Oxaloacetate + H2O (R00931, EC 2.3.3.5). Catalysed by 2-methylcitrate synthase: gltA (CBM981_3173).
* (Z)-But-2-ene-1,2,3-tricarboxylate <=> (2S,3R)-3-Hydroxybutane-1,2,3-tricarboxylate. (2S,3R)-3-Hydroxybutane-1,2,3-tricarboxylate <=> (Z)-But-2-ene-1,2,3-tricarboxylate + H2O (R04425, EC 4.2.1.99). Catalysed by aconitate hydratase 2 / 2-methylisocitrate dehydratase: acnB (CBM981_2451).
* Propanoyl-CoA <=> Propionyladenylate. Propionyladenylate + CoA <=> AMP + Propanoyl-CoA (R00926, EC 6.2.1.1). Catalysed by acetyl-CoA synthetase: acs (CBM981_0712).
* Propionyladenylate <=> Propanoate. ATP + Propanoate <=> Diphosphate + Propionyladenylate (R01354, EC 6.2.1.1). Catalysed by acetyl-CoA synthetase: acs.
* Enzyme N6-(dihydrolipoyl)lysine => Enzyme N6-(lipoyl)lysine. Enzyme N6-(dihydrolipoyl)lysine + NAD+ <=> Enzyme N6-(lipoyl)lysine + NADH + H+ (R07618, EC 1.8.1.4). Catalysed by dihydrolipoyl dehydrogenase: lpdA (CBM981_1341).
* Propanoate <=> Propanoyl phosphate. ATP + Propanoate <=> ADP + Propanoyl phosphate (R01353, EC 2.7.2.1). Catalysed by acetate kinase: ackA (CBM981_1057).
* Acetyl-CoA => Malonyl-CoA. ATP + Acetyl-CoA + HCO3- <=> ADP + Orthophosphate + Malonyl-CoA (R00742, EC 6.4.1.2). Catalysed by acetyl-CoA carboxylase, biotin carboxylase subunit: accC (CBM981_2980); acetyl-CoA carboxylase carboxyl transferase subunit alpha: accA (CBM981_0851); acetyl-CoA carboxylase carboxyl transferase subunit beta: accD (CBM981_0255); acetyl-CoA carboxylase biotin carboxyl carrier protein: accB (CBM981_2387).

Name of this pathway: Propanoate metabolism - Cyanobium sp. NIES-981
KEGG pathway cyi00640
Class: Metabolism > Carbohydrate metabolism
